ABC transporters - Actinomyces slackii
KEGG pathway asla02010
Organism: Actinomyces slackii (Prokaryotes > Bacteria > Actinomycetota > Actinomyces)
Derived from the reference map by orthology, which does not show that the pathway is active here.
Class: Environmental Information Processing > Membrane transport

The ATP-binding cassette (ABC) transporters form one of the largest known protein families, and are widespread in bacteria, archaea, and eukaryotes. They couple ATP hydrolysis to active transport of a wide variety of substrates such as ions, sugars, lipids, sterols, peptides, proteins, and drugs. The structure of a prokaryotic ABC transporter usually consists of three components; typically two integral membrane proteins each having six transmembrane segments, two peripheral proteins that bind and hydrolyze ATP, and a periplasmic (or lipoprotein) substrate-binding protein. Many of the genes for the three components form operons as in fact observed in many bacterial and archaeal genomes. On the other hand, in a typical eukaryotic ABC transporter, the membrane spanning protein and the ATP-binding protein are fused, forming a multi-domain protein with the membrane-spanning domain (MSD) and the nucleotide-binding domain (NBD).

Interactions and regulation (reference wiring, genes placed by orthology)
* Orthophosphate is linked to the complex of pstB3 + pstA + pstC + pstS2 (relation type not given).
* Lipopolysaccharide is linked to NCTC11923_02549 [wzm] (relation type not given).
* Thiamine is linked to the complex of fbpC + modB + thiB (relation type not given).
* Molybdate is linked to the complex of cysA + modA (relation type not given).
* L-Glutamate is linked to the complex of artM + tcyL + artQ + peb1A (relation type not given).
* Ciprofloxacin/Norfloxacin/Moxifloxacin is linked to the complex of NCTC11923_01441 [fluoroquinolone transport system ATP-binding protein] + NCTC11923_01442 [fluoroquinolone transport system permease protein] + NCTC11923_01443 [fluoroquinolone transport system permease protein] (relation type not given).
* Maltose/Maltodextrin is linked to ugpC (relation type not given).
* Betaine/Choline/L-Proline is linked to the complex of proV_1 + proW + opuAC (relation type not given).
* Betaine/Choline/L-Proline is linked to the complex of proV_2 + yehY_1/yehY_2 + NCTC11923_01280 [opuC] (relation type not given).
* Galactose oligosaccharide/Cyclomaltodextrin/Maltodextrin is linked to ugpC (relation type not given).
* Melibiose/Raffinose/Isomaltotriose is linked to the complex of ugpC + ycjP_4/ycjP_6/ycjP_11 + ycjO_4/ugpA_2/ycjO_7 + NCTC11923_01177 [msmE]/NCTC11923_01314 [msmE]/NCTC11923_02107 [msmE] (relation type not given).
* Mannitol/D-Sorbitol is linked to ugpC (relation type not given).
* D-Methionine is linked to the complex of metN + metP + metQ (relation type not given).
* Sucrose/Maltose/alpha,alpha-Trehalose is linked to the complex of NCTC11923_00387 [aglE] + ugpC (relation type not given).
* Oligopeptide is linked to the complex of gsiA_1 + gsiD + dppB + oppA (relation type not given).
* alpha,alpha-Trehalose/Maltose is linked to the complex of ycjP_13 + ycjO_9 + NCTC11923_02344 [thuE] (relation type not given).
* Cellobiose is linked to ugpC (relation type not given).
* alpha-1,5-L-Arabinobiose/alpha-1,5-L-Arabinotriose/alpha-1,5-L-Arabinotetraose is linked to ugpC (relation type not given).
* Chitobiose is linked to ugpC (relation type not given).
* Manganese is linked to the complex of lptB_2 + mntB_1 + NCTC11923_01235 [mntC] (relation type not given).
* Coelichelin/Fe-enterobactin is linked to the complex of yhfQ + fepD + yusV_1 + yfhA (relation type not given).
* D-Glucose/D-Mannose is linked to the complex of ugpC + ycjP_7 + ycjO_5 + NCTC11923_01342 [gtsA] (relation type not given).
* Adenosine/Inosine/Uridine is linked to the complex of tmpC + NCTC11923_01230 [nupC] + araG + NCTC11923_01229 [nupB] (relation type not given).
* Zinc cation is linked to the complex of glnQ + mntB_2 + adcA (relation type not given).
* AI-2/D-Ribose/D-Xylose is linked to the complex of rbsA + rbsC + rbsB (relation type not given).
* Biotin is linked to bioY2 (relation type not given).
* Biotin is linked to the complex of NCTC11923_02338 [ecfT] + bioY2 (relation type not given).

Genes
* modA (NCTC11923_02487): Molybdate-binding periplasmic protein precursor [K02020]
* cysA (NCTC11923_02488): Sulfate/thiosulfate import ATP-binding protein CysA [K02017, K02018; EC 7.3.2.5]
* thiB (NCTC11923_00797): Thiamine-binding periplasmic protein precursor [K02064]
* modB (NCTC11923_00798): Molybdenum transport system permease protein modB [K02063]
* fbpC (NCTC11923_00799): Fe(3+) ions import ATP-binding protein FbpC [K02062; EC 7.6.2.15]
* opuAC (NCTC11923_00106): Glycine betaine-binding protein precursor [K02002]
* proW (NCTC11923_00105): Glycine betaine/L-proline transport system permease protein proW [K02001]
* proV_1 (NCTC11923_00104): Glycine betaine/L-proline transport ATP-binding protein ProV [K02000; EC 7.6.2.9]
* NCTC11923_01280: Substrate binding domain of ABC-type glycine betaine transport system [K05845]
* yehY_1 (NCTC11923_01278): Putative osmoprotectant uptake system permease protein yehY [K05846]
* yehY_2 (NCTC11923_01279): Putative osmoprotectant uptake system permease protein yehY [K05846]
* proV_2 (NCTC11923_01277): Glycine betaine/L-proline transport ATP-binding protein ProV [K05847; EC 7.6.2.9]
* ugpC (NCTC11923_00191): sn-glycerol-3-phosphate import ATP-binding protein UgpC [K10112; EC 7.5.2.-]
* NCTC11923_01177: Maltose-binding periplasmic proteins/domains [K10117]
* NCTC11923_01314: P39 [K10117]
* NCTC11923_02107: Maltose-binding periplasmic proteins/domains [K10117]
* ycjO_4 (NCTC11923_01178): Inner membrane ABC transporter permease protein ycjO [K10118]
* ugpA_2 (NCTC11923_01315): sn-glycerol-3-phosphate transport system permease protein ugpA [K10118]
* ycjO_7 (NCTC11923_02106): Inner membrane ABC transporter permease protein ycjO [K10118]
* ycjP_4 (NCTC11923_01179): Inner membrane ABC transporter permease protein ycjP [K10119]
* ycjP_6 (NCTC11923_01316): Inner membrane ABC transporter permease protein ycjP [K10119]
* ycjP_11 (NCTC11923_02105): Inner membrane ABC transporter permease protein ycjP [K10119]
* NCTC11923_00387: carbohydrate ABC transporter, N-acetylglucosamine/diacetylchitobiose-binding protein [K10232]
* NCTC11923_02344: Probable ABC transporter-binding protein DR_1438 precursor [K10236]
* ycjO_9 (NCTC11923_02343): Inner membrane ABC transporter permease protein ycjO [K10237]
* ycjP_13 (NCTC11923_02342): Inner membrane ABC transporter permease protein ycjP [K10238]
* sbpA (NCTC11923_00061): Multiple sugar-binding periplasmic protein sbpA precursor [K10546]
* xylH (NCTC11923_00059): Xylose transport system permease protein xylH [K10547]
* xylG (NCTC11923_00060): Xylose import ATP-binding protein XylG [K10548; EC 7.5.2.-]
* tmpC (NCTC11923_01227): Purine nucleoside receptor A [K07335]
* NCTC11923_01229: ABC-type uncharacterized transport system, permease component [K23535]
* NCTC11923_01230: ABC-type uncharacterized transport system, permease component [K23536]
* araG (NCTC11923_01228): Arabinose import ATP-binding protein AraG [K23537]
* NCTC11923_01342: P39 [K17315]
* ycjO_5 (NCTC11923_01343): Inner membrane ABC transporter permease protein ycjO [K17316]
* ycjP_7 (NCTC11923_01344): Inner membrane ABC transporter permease protein ycjP [K17317]
* rbsB (NCTC11923_01134): D-ribose-binding periplasmic protein precursor [K10439]
* rbsC (NCTC11923_01133): Ribose transport system permease protein rbsC [K10440]
* rbsA (NCTC11923_01132): Ribose import ATP-binding protein RbsA [K10441; EC 7.5.2.7]
* pstS2 (NCTC11923_00933): Phosphate-binding protein pstS 2 precursor [K02040]
* pstC (NCTC11923_00934): Phosphate transport system permease protein pstC [K02037]
* pstA (NCTC11923_00935): Phosphate transport system permease protein pstA [K02038]
* pstB3 (NCTC11923_00936): Phosphate import ATP-binding protein PstB 3 [K02036; EC 7.3.2.1]
* peb1A (NCTC11923_02152): PEB1 [K10005]
* artQ (NCTC11923_02151): Arginine transport system permease protein ArtQ [K10006]
* tcyL (NCTC11923_02150): L-cystine transport system permease protein tcyL [K10007]
* artM (NCTC11923_02153): Arginine transport ATP-binding protein ArtM [K10008; EC 7.4.2.1]
* metQ (NCTC11923_00619): Methionine-binding lipoprotein metQ precursor [K02073]
* metP (NCTC11923_00618): Methionine import system permease protein MetP [K02072]
* metN (NCTC11923_00617): Methionine import ATP-binding protein MetN [K02071]
* oppA (NCTC11923_00021): Periplasmic oligopeptide-binding protein precursor [K15580]
* dppB (NCTC11923_00020): Dipeptide transport system permease protein dppB [K15581]
* gsiD (NCTC11923_00019): Glutathione transport system permease protein gsiD [K15582]
* gsiA_1 (NCTC11923_00018): Glutathione import ATP-binding protein GsiA [K10823, K15583]
* yhfQ (NCTC11923_00597): Putative ABC transporter substrate-binding lipoprotein yhfQ precursor [K25286]
* fepD (NCTC11923_00596): Ferric enterobactin transport system permease protein fepD [K23186]
* yfhA (NCTC11923_00595): Probable siderophore transport system permease protein yfhA [K23187]
* yusV_1 (NCTC11923_00594): Probable siderophore transport system ATP-binding protein YusV [K23188; EC 7.2.2.17, 7.2.2.-]
* NCTC11923_01235: Uncharacterized periplasmic iron-binding protein HI_0362 precursor [K11601]
* mntB_1 (NCTC11923_01237): Manganese transport system membrane protein mntB [K11602]
* lptB_2 (NCTC11923_01236): Lipopolysaccharide export system ATP-binding protein LptB [K11603; EC 7.2.2.5]
* adcA (NCTC11923_01672): Probable zinc transport system zinc-binding lipoprotein AdcA precursor [K09815]
* mntB_2 (NCTC11923_01670): Manganese transport system membrane protein mntB [K09816]
* glnQ (NCTC11923_01671): Glutamine transport ATP-binding protein GlnQ [K09817; EC 7.2.2.20]
* bioY2 (NCTC11923_00023): Biotin ECF transporter S component BioY2 [K03523]
* NCTC11923_02338: cobalt transport protein CbiQ [K16785]
* NCTC11923_02549: ABC-2 type transporter [K09690]
* NCTC11923_00415: Uncharacterized protein conserved in bacteria [K20460]
* NCTC11923_00414: Uncharacterized protein conserved in bacteria [K20461]
* drrA_2 (NCTC11923_00416): Daunorubicin/doxorubicin resistance ATP-binding protein DrrA [K20459]
* NCTC11923_01923: lantibiotic protection ABC transporter permease subunit, MutE/EpiE family [K20491]
* NCTC11923_01922: Fluoroquinolones export ATP-binding protein Rv2688c/MT2762 [K20490]
* NCTC11923_01443: Fluoroquinolones export permease protein Rv2686c/MT2760 [K16905]
* NCTC11923_01442: Uncharacterised protein [K16906]
* NCTC11923_01441: Fluoroquinolones export ATP-binding protein Rv2688c/MT2762 [K16907; EC 7.6.2.-]
* ftsX (NCTC11923_02360): Cell division protein FtsX [K09811]
* ftsE_1 (NCTC11923_02361): Cell division ATP-binding protein FtsE [K09812]
* irtA_2 (NCTC11923_02336): Iron import ATP-binding/permease protein IrtA [K14698; EC 7.-.-.-]
* irtB (NCTC11923_02335): Iron import ATP-binding/permease protein IrtB [K14699; EC 7.-.-.-]
* NCTC11923_00338: Putative multidrug export ATP-binding/permease protein SAV1866 [K18887]
* yheH (NCTC11923_00339): Probable multidrug resistance ABC transporter ATP-binding/permease protein YheH [K18888]
* NCTC11923_01574: Probable ABC transporter ATP-binding protein HI_0664 [K16012]
* NCTC11923_01809: Probable ABC transporter ATP-binding protein HI_0664 [K16012]
* cydD (NCTC11923_01575): ATP-binding/permease protein CydD [K16013]
* apxIB (NCTC11923_01808): RTX-I toxin determinant B [K16013]

Compounds on the reference map, across all species
Orthophosphate; L-Glutamate; D-Glucose; Heme; Manganese; Glycine; Zinc cation; L-Alanine; L-Lysine; L-Aspartate; Glutathione; Sulfate; L-Arginine; L-Glutamine; L-Serine; Copper; L-Ornithine; L-Phenylalanine; Urea; Nitrite; Sucrose; sn-Glycerol 3-phosphate; D-Fructose; Oligopeptide; Dipeptide; Choline; Glycerol; Biotin; D-Ribose; L-Leucine; Putrescine; L-Histidine; myo-Inositol; N-Acetyl-D-glucosamine; L-Proline; L-Amino acid; D-Mannose; Cobalt ion; D-Xylose; L-Valine; Cellobiose; L-Threonine; Maltose; Adenosine; Lactose; Nitrate; Taurine; Riboflavin; L-Arabinose; HCO3-; Nickel; Inosine; Uridine; Spermidine; Thiosulfate; Deoxyguanosine; D-Galacturonate; Lipopolysaccharide; Thiamine; Xylitol; Guanosine; Mannitol; L-Isoleucine; 5-Aminolevulinate; Pectate; Cytidine; Carnitine; L-Cystine; Raffinose; Erythritol; Deoxyuridine; Deoxyadenosine; Betaine; D-Sorbitol; D-Methionine; Phospholipid; Deoxycytidine; Choline sulfate; Cyclomaltodextrin; alpha,alpha-Trehalose; Orthophosphoric monoester; Hydroxyproline; Inositol 1-phosphate; 4-Trimethylammoniobutanoate; 4-Amino-5-hydroxymethyl-2-methylpyrimidine; Sodium cation; Cyanate; D-Allose; Phthalate; Xylobiose; Bacitracin; Chitobiose; Nopaline; D-Rhamnose; Xanthosine; Lipoprotein; Maltotriose; Maltodextrin; Oleandomycin; Isomaltotriose; Digalacturonate; 2-Aminoethylphosphonate; Galactose oligosaccharide; Methyl beta-D-galactoside; (E)-4-(Trimethylammonio)but-2-enoate; Octopine; Ciprofloxacin; Melibiose; Deoxyinosine; Vitamin B12; Fe(III)hydroxamate; Fe(III)dicitrate; Fe-enterobactin; Molybdate; Norfloxacin; Capsular polysaccharide; Lipo-oligosaccharide; Teichoic acid; Hemine; Sparfloxacin; Moxifloxacin; Polymyxin B; Colistin sulfate; Fe2+; Fe3+; Alkanesulfonate; Coelichelin; AI-2; Mannopine; Nickel(2+); N-Formyl-4-amino-5-aminomethyl-2-methylpyrimidine; alpha-1,5-L-Arabinobiose; alpha-1,5-L-Arabinotriose; alpha-1,5-L-Arabinotetraose; Aldotetraouronic acid; Tungstate; D-Galactofuranose; S-Methyl-L-cysteine; Maltotetraose
